Hypericibacter-adhaerens (paromita98/RECONSTRUCTION-OF-GENOME-SCALE-METABOLIC-MODEL): 2'-deoxy-alpha-D-ribose 1-phosphate degradation
Organism: Hypericibacter adhaerens
4 reactions.

1. D-Ribose 1,5-phosphomutase, EC 5.4.2.2, 2.7.5.1
   Ribose 1-phosphate <-> ribose-5-phosphate  (cytosol)
   MetaNetX MNXR106810

2. 2-Deoxy-D-ribose 1-phosphate 1,5-phosphomutase, EC 5.4.2.7, 2.7.5.6
   deoxyribose-1-phosphate <-> deoxyribose-5-phosphate  (cytosol)
   KEGG R02749; MetaNetX MNXR103116

3. 2-deoxy-D-ribose-5-phosphate acetaldehyde-lyase (D-glyceraldehyde-3-phosphate-forming), EC 4.1.2.4
   deoxyribose-5-phosphate <-> Acetaldehyde + Glyceraldehyde3-phosphate  (cytosol)
   KEGG R01066; MetaNetX MNXR97787

4. D-Ribose 1,5-phosphomutase, EC 5.4.2.2, 2.7.5.1
   Ribose 1-phosphate <-> alpha-D-Ribose 5-phosphate  (cytosol)